Organism: Gossypium hirsutum
Source: MapMan bin assignment (PLAZA 5.0)

Genes assigned to this bin (2):
- Gohir.A13G158200
- Gohir.D13G162900

MapMan bin: Protein biosynthesis > organelle machinery > mitochondrial ribosome > small ribosomal subunit proteome > component mtRPS5
Identifier: 17.7.1.2.4
Parent bin: Protein biosynthesis > organelle machinery > mitochondrial ribosome > small ribosomal subunit proteome
